Organism: Histoplasma capsulatum G186AR. Proteins placed by automatic annotation (unreviewed entries).

Sub-pathway: dUMP from dCTP (dUTP route)
Step 2 of 2: dUTP diphosphatase (EC 3.6.1.23). Genes: HCBG_00669 (C0NC23)
  dUTP + H2O = dUMP + diphosphate + H(+) [RHEA:10248]

Pathway: dUMP biosynthesis (pyrimidine metabolism) in Histoplasma capsulatum G186AR.
